Organism: Bradyrhizobium jicamae. Proteins placed by automatic annotation (unreviewed entries).

Sub-pathway: AMP from IMP
Step 1 of 2: adenylosuccinate synthase (EC 6.3.4.4). Genes: purA (CQ12_23255, A0A0R3KKI3)
  IMP + L-aspartate + GTP = N(6)-(1,2-dicarboxyethyl)-AMP + GDP + phosphate + 2 H(+) [RHEA:15753]
Step 2 of 2: adenylosuccinate lyase (EC 4.3.2.2). Genes: CQ12_17405 (A0A0R3KWC9)
  N(6)-(1,2-dicarboxyethyl)-AMP = fumarate + AMP [RHEA:16853]
  (2S)-2-[5-amino-1-(5-phospho-beta-D-ribosyl)imidazole-4-carboxamido]succinate = 5-amino-1-(5-phospho-beta-D-ribosyl)imidazole-4-carboxamide + fumarate [RHEA:23920]

Pathway: AMP biosynthesis via de novo pathway (purine metabolism) in Bradyrhizobium jicamae.
